L-phenylalanine biosynthesis in Niastella caeni

Class: Amino-acid biosynthesis. Proteins placed by automatic annotation (unreviewed entries).

Sub-pathway: phenylpyruvate from prephenate
Step 1 of 1: prephenate dehydratase (EC 4.2.1.51). Genes: FAM09_08630 (A0A4S8HW58)
  prephenate + H(+) = 3-phenylpyruvate + CO2 + H2O [RHEA:21648]
